Organism: Homo sapiens
Evidence: text mining, prediction, high-throughput screens or automatic expansion of pathway diagrams; not curated as such by hand

Text-mined or predicted regulation:
- FYN (Tyrosine-protein kinase Fyn) acts on [this gene product] [NetworKIN; PMID 17570479]
- Transcription factors without a cited paper, each regulates transcription of [this gene product]: CTCF, E2F4, EGR1, ESR1, ETS1, HNF4A, PRDM14, TFAP2C, ZNF263 [PAZAR, DoRothEA confidence D]; STAT1 [HOCOMOCO, PAZAR, DoRothEA confidence C]
- Phosphorylation at Tyr264 by FYN [KEA; PMID 17570479]

Intercellular roles and location: intracellular

Target: CFAP298
Identifier: P57076
Protein name: Cilia- and flagella-associated protein 298